AMP biosynthesis via de novo pathway in Kocuria tytonicola

Class: Purine metabolism. Proteins placed by automatic annotation (unreviewed entries).

Sub-pathway: AMP from IMP
Step 1 of 2: adenylosuccinate synthase (EC 6.3.4.4). Genes: purA (EAE32_02335, A0A3L9L695)
  IMP + L-aspartate + GTP = N(6)-(1,2-dicarboxyethyl)-AMP + GDP + phosphate + 2 H(+) [RHEA:15753]
